Pathway: Polycyclic aromatic hydrocarbon degradation - Ewingella americana
KEGG pathway eame00624
Organism: Ewingella americana (Prokaryotes > Bacteria > Enterobacteria > Ewingella)
Genes are placed on KEGG's reference pathway by orthology. The organism may not use every step.
Class: Metabolism > Xenobiotics biodegradation and metabolism

Reactions:
* 4,5-Dihydroxyphthalate => 3,4-Dihydroxybenzoate. 4,5-Dihydroxyphthalate <=> 3,4-Dihydroxybenzoate + CO2 (R01635, EC 4.1.1.55). Catalysed by 4,5-dihydroxyphthalate decarboxylase: GXP68_15290.
* 4-Hydroxyphthalate => 3-Hydroxybenzoate. 4-Hydroxyphthalate <=> 3-Hydroxybenzoate + CO2 (R05375, EC 4.1.1.55). Catalysed by 4,5-dihydroxyphthalate decarboxylase: GXP68_15290.

Compounds on the reference map, across all species:
Catechol; 3,4-Dihydroxybenzoate; 3-Hydroxybenzoate; Salicylate; 3-Carboxy-cis,cis-muconate; 3-(2-Hydroxyphenyl)propanoate; Indanone; Phthalate; Dihydrocoumarin; Naphthalene-1,2-diol; 2-Carboxybenzaldehyde; Phenanthrene-3,4-diol; 1-Hydroxy-2-naphthoate; 3,4-Dihydroxyphthalate; 4,5-Dihydroxyphthalate; (+)-cis-3,4-Dihydrophenanthrene-3,4-diol; 4-Carboxy-2-hydroxymuconate semialdehyde; cis-4,5-Dihydroxycyclohexa-1(6),2-diene-1,2-dicarboxylate; (3S,4R)-3,4-Dihydroxycyclohexa-1,5-diene-1,4-dicarboxylate; Terephthalate; 4-Hydroxyphthalate; Fluoren-9-ol; Fluoren-9-one; Benzo[a]pyrene; Fluorene; 3,4-Dihydroxyfluorene; 2-Hydroxy-4-(1-oxo-1,3-dihydro-2H-inden-2-ylidene)-but-2-enoic acid; 2-Formyl-1-indanone; 3-Hydroxy-1-indanone; (+)-(3S,4R)-cis-3,4-Dihydroxy-3,4-dihydrofluorene; 3,4-Dihydroxy-3,4-dihydro-9-fluorenone; 4-Hydroxy-9-fluorenone; 1,2-Dihydroxyfluorene; 2-Hydroxy-4-(2-oxo-1,3-dihydro-2H-inden-1-ylidene)but-2-enoic acid; 1-Formyl-2-indanone; 2-Indanone; 3-Isochromanone; Phenanthrene; 2-Hydroxy-2H-benzo[h]chromene-2-carboxylate; cis-4-(1'-Hydroxynaphth-2'-yl)-2-oxobut-3-enoate; 1-Hydroxy-2-naphthaldehyde; trans-9(S),10(S)-Dihydrodiolphenanthrene; Phenanthrene-9,10-oxide; 9-Hydroxyphenanthrene; Phenanthrene-1,2-oxide; 1-Phenanthrol; 1-Methoxyphenanthrene; Anthracene; Pyrene; 1-Hydroxypyrene; (3Z)-4-(2-Carboxyphenyl)-2-oxobut-3-enoate; Anthracene-cis-1,2-dihydrodiol; 1,2-Anthracenediol; Anthracene-9,10-dihydrodiol; 9,10-Dihydroxyanthracene; Anthraquinone; 1-Methoxy-2-hydroxyanthracene; 3-(2-Carboxyvinyl)naphthalene-2-carboxylic acid; 4-(3-Hydroxy-2-naphthyl)-2-oxobut-3-enoic acid; 6,7-Benzocoumarin; 3-Hydroxy-2-naphthoate; 2,3-Dihydroxynaphthalene; 3-[6-(Carboxymethylene)cyclohexa-2,4-dien-1-ylidene]-2-oxopropanate; 1,2-Dihydrophthalic acid; 1-Hydro-1,1a-dihydroxy-9-fluorenone; 2,3-Dihydroxy-2'-carboxybiphenyl; 2-Hydroxy-6-oxo-6-(2-carboxyphenyl)-hexa-2,4-dienoate; cis-4,5-Dihydroxy-4,5-dihydropyrene; 4,5-Dihydroxypyrene; Pyrene-4,5-dione; Phenanthrene-4,5-dicarboxylate; Phenanthrene-4-carboxylate; Pyrene-4,5-oxide; trans-4,5-Dihydroxy-4,5-dihydropyrene; cis-3,4-Phenanthrenedihydrodiol-4-carboxylate; Pyrene-1,6-dione; Pyrene-1,8-dione; 1-Methoxypyrene; 1,6-Dimethoxypyrene; 1-Hydroxy-6-methoxypyrene; 1-Methoxypyrene-6,7-oxide; 1,6-Dihydroxypyrene; 1,8-Dihydroxypyrene; 1-Hydroxypyrene-6,7-oxide; 1-Hydroxypyrene-7,8-oxide; Pyrene-1,2-oxide; 1-Pyrenylsulfate; Benzo[a]pyrene-cis-4,5-dihydrodiol; cis-4-(7-Hydroxtpyren-8-yl)-2-oxobut-3-enoate; cis-4-(8-Hydroxypyren-7-yl)-2-oxobut-3-enoate; 7,8-Dihydropyrene-8-carboxylate; 7,8-Dihydropyrene-7-carboxylate; Benzo[a]pyrene-cis-7,8-dihydrodiol; Benzo[a]pyrene-cis-9,10-dihydrodiol; 4,5-Chrysenedicarboxylate; 9,10-Dihydroxybenzo[a]pyrene; 4,5-Dihydroxybenzo[a]pyrene; 11,12-Dihydroxybenzo[a]pyrene; 10-Oxabenzo[def]chrysen-9-one; 5-Chrysenecarboxylate; 4-Chrysenecarboxylate; Benzo[a]pyrene-cis-11,12-dihydrodiol; Benzo[a]pyrene-trans-11,12-dihydrodiol; Benzo[a]pyrene-11,12-epoxide; Phthalate 3,4-cis-dihydrodiol; 4-(2-Hydroxyethoxycarbonyl)benzoate; Poly(ethylene terephthalate)

Related pathways:
* Benzoate degradation; Naphthalene degradation
